AMP biosynthesis via de novo pathway in Microvirga lotononidis

Class: Purine metabolism. Proteins placed by automatic annotation (unreviewed entries).

Sub-pathway: AMP from IMP
Step 1 of 2: adenylosuccinate synthase (EC 6.3.4.4). Genes: purA (MicloDRAFT_00041500, I4YUE0)
  IMP + L-aspartate + GTP = N(6)-(1,2-dicarboxyethyl)-AMP + GDP + phosphate + 2 H(+) [RHEA:15753]
Step 2 of 2: adenylosuccinate lyase (EC 4.3.2.2). Genes: MicloDRAFT_00063930 (I4YNX4)
  (2S)-2-[5-amino-1-(5-phospho-beta-D-ribosyl)imidazole-4-carboxamido]succinate = 5-amino-1-(5-phospho-beta-D-ribosyl)imidazole-4-carboxamide + fumarate [RHEA:23920]
  N(6)-(1,2-dicarboxyethyl)-AMP = fumarate + AMP [RHEA:16853]
